# Dioxin degradation - Klebsiella sp. CTHL.F3a
KEGG pathway klc00621
Organism: Klebsiella sp. CTHL.F3a (Prokaryotes > Bacteria > Enterobacteria > Klebsiella)
Projected from a reference pathway through KEGG orthologs, so not all of it need apply to this organism.
Class: Metabolism > Xenobiotics biodegradation and metabolism

[Reactions]
* 2-Hydroxy-2,4-pentadienoate => 4-Hydroxy-2-oxopentanoate. 2-Hydroxy-2,4-pentadienoate + H2O <=> 4-Hydroxy-2-oxopentanoate (R02601, EC 4.2.1.80). Catalysed by 2-keto-4-pentenoate hydratase: mhpD (K7H21_11785).
* 4-Hydroxy-2-oxopentanoate => Pyruvate + Acetaldehyde. Acetaldehyde + Pyruvate <=> 4-Hydroxy-2-oxopentanoate (R00750, EC 4.1.3.39). Catalysed by 4-hydroxy 2-oxovalerate aldolase: dmpG (K7H21_11795).
* Acetaldehyde => Acetyl-CoA. Acetaldehyde + CoA + NAD+ <=> Acetyl-CoA + NADH + H+ (R00228, EC 1.2.1.10). Catalysed by acetaldehyde dehydrogenase: K7H21_11790.
* 2-Hydroxymuconate <=> gamma-Oxalocrotonate (R03966, EC 5.3.2.6). Catalysed by 4-oxalocrotonate tautomerase: pptA (K7H21_13655), K7H21_14555.
